One subsystem of EMBL GEMs Amycolatopsis jejuensis NRRL B 24427, a genome-scale metabolic model of Amycolatopsis jejuensis NRRL B 24427: 3 reactions and 4 genes.
The model file names no subsystems; reactions are grouped by the subsystem or pathway that their identifiers have in BiGG, VMH, KEGG or MetaCyc, so a group may be only a fragment of its pathway.

- D-Glyceraldehyde + H+ + NADPH => Glycerol + NADP+ in the cytosol. Alcohol dehydrogenase  glycerol  NADP (EC 1.1.1.72), encoded by WP_033292431.1.
- ATP + Dihydroxyacetone => ADP + Dihydroxyacetone phosphate + H+ in the cytosol. Dihydroxyacetone kinase (EC 2.7.1.29), encoded by WP_051793137.1.
- D-Glyceraldehyde + H2O + NAD+ => (R)-Glycerate + 2 H+ + NADH in the cytosol. D-Glyceraldehyde dehydrogenase (EC 1.2.1.3), encoded by WP_033288184.1 or WP_033288782.1.

Genes: WP_033292431.1, WP_051793137.1, WP_033288184.1, WP_033288782.1

Subsystem: Glycerolipid metabolism